EMBL GEMs Streptacidiphilus rugosus AM 16: Histidine metabolism
Organism: Streptacidiphilus rugosus AM 16
17 reactions and 21 genes.
The model file names no subsystems; reactions are grouped by the subsystem or pathway that their identifiers have in BiGG, VMH, KEGG or MetaCyc, so a group may be only a fragment of its pathway.

reaction | equation | compartment | EC | gene rule | PMID
ALLTAHr: Allantoate amidinohydrolase  reversible | Allantoate + H2O <=> (-)-Ureidoglycolate + Urea | cytosol | 3.5.3.4 | WP_084713609.1 or WP_084715064.1 | -
PRPPS: Phosphoribosylpyrophosphate synthetase | ATP + Alpha-D-Ribose 5-phosphate <=> AMP + H+ + 5-Phospho-alpha-D-ribose 1-diphosphate | cytosol | 2.7.6.1 | WP_037608155.1 or WP_051944400.1 | -
ATPPRT: ATP phosphoribosyltransferase | ATP + 5-Phospho-alpha-D-ribose 1-diphosphate => Diphosphate + 1-(5-Phosphoribosyl)-ATP | cytosol | 2.4.2.17 | WP_037606155.1 | -
PRATPP: Phosphoribosyl-ATP pyrophosphatase | H2O + 1-(5-Phosphoribosyl)-ATP => H+ + Diphosphate + 1-(5-Phosphoribosyl)-AMP | cytosol | 3.6.1.31 | WP_037606156.1 | -
PRAMPC: Phosphoribosyl-AMP cyclohydrolase | H2O + 1-(5-Phosphoribosyl)-AMP => 1-(5-Phosphoribosyl)-5-[(5-phosphoribosylamino)methylideneamino]imidazole-4-carboxamide | cytosol | 3.5.4.19 | WP_051943252.1 | -
PRMICI: 1-(5-phosphoribosyl)-5-[(5-phosphoribosylamino)methylideneamino)imidazole-4-carboxamide isomerase | 1-(5-Phosphoribosyl)-5-[(5-phosphoribosylamino)methylideneamino]imidazole-4-carboxamide <=> 5-[(5-phospho-1-deoxyribulos-1-ylamino)methylideneamino]-1-(5-phosphoribosyl)imidazole-4-carboxamide | cytosol | 5.3.1.16 | WP_037604746.1 | -
IG3PS: Imidazole-glycerol-3-phosphate synthase | L-Glutamine + 5-[(5-phospho-1-deoxyribulos-1-ylamino)methylideneamino]-1-(5-phosphoribosyl)imidazole-4-carboxamide => 5-Amino-1-(5-Phospho-D-ribosyl)imidazole-4-carboxamide + D-erythro-1-(Imidazol-4-yl)glycerol 3-phosphate + L-Glutamate + H+ | cytosol | 4.1.3.- | WP_037604744.1 | -
IGPDH: Imidazoleglycerol-phosphate dehydratase | D-erythro-1-(Imidazol-4-yl)glycerol 3-phosphate => H2O + 3-(Imidazol-4-yl)-2-oxopropyl phosphate | cytosol | 4.2.1.19 | WP_037604749.1 | -
HSTPT: Histidinol-phosphate transaminase | L-Glutamate + 3-(Imidazol-4-yl)-2-oxopropyl phosphate => 2-Oxoglutarate + L-Histidinol phosphate | cytosol | 2.6.1.9 | WP_037604750.1 or WP_051944538.1 or WP_084713163.1 | -
HISTP: Histidinol-phosphatase | H2O + L-Histidinol phosphate => L-Histidinol + Phosphate | cytosol | 3.1.3.15 | WP_037610634.1 | -
HISTD: Histidinol dehydrogenase | H2O + L-Histidinol + 2 Nicotinamide adenine dinucleotide => 3 H+ + L-Histidine + 2 Nicotinamide adenine dinucleotide - reduced | cytosol | 1.1.1.23 | WP_037604751.1 | -
HISDr: Histidase r | L-Histidine => Ammonium + Urocanate | cytosol | 4.3.1.3 | WP_037605534.1 or WP_084714736.1 | -
URCN: Urocanase | H2O + Urocanate => 4-Imidazolone-5-propanoate | cytosol | 4.2.1.49 | WP_037605519.1 | -
IZPN: Imidazolonepropionase | H2O + 4-Imidazolone-5-propanoate => H+ + N-Formimidoyl-L-glutamate | cytosol | 3.5.2.7 | WP_037605516.1 or WP_037607153.1 | -
FGLU: Formimidoylglutamase | H+ + H2O + N-Formimidoyl-L-glutamate => L-Glutamate + Formamide | cytosol | 3.5.3.8 | - | -
FORGLUIH | 2 H+ + H2O + N-Formimidoyl-L-glutamate => Ammonia + N-Formyl-L-glutamate | cytosol | 3.5.3.13 | WP_084713907.1 | -
NFORGLUAH: N-Formyl-L-glutamate amidohydrolase | H2O + N-Formyl-L-glutamate => Formate + L-Glutamate + 2 H+ | cytosol | 3.5.1.68 | - | -

Genes: WP_084713609.1, WP_084715064.1, WP_037606155.1, WP_084713907.1, WP_037605534.1, WP_084714736.1, WP_037604751.1, WP_037610634.1, WP_037604750.1, WP_051944538.1, WP_084713163.1, WP_037604744.1, WP_037604749.1, WP_037605516.1, WP_037607153.1, WP_051943252.1, WP_037606156.1, WP_037604746.1, WP_037608155.1, WP_051944400.1, WP_037605519.1